O-Antigen nucleotide sugar biosynthesis - Chryseobacterium indoltheticum
KEGG pathway cil00541
Organism: Chryseobacterium indoltheticum (Prokaryotes > Bacteria > Bacteroidota > Chryseobacterium)
Projected from a reference pathway through KEGG orthologs, so not all of it need apply to this organism.
Class: Metabolism > Glycan biosynthesis and metabolism

[CMP-KDO biosynthesis, ribulose-5P => CMP-KDO (module M00063, complete in this genome)]
1. D-Ribulose 5-phosphate <=> D-Arabinose 5-phosphate. D-Arabinose 5-phosphate <=> D-Ribulose 5-phosphate (R01530, EC 5.3.1.13). Catalysed by arabinose-5-phosphate isomerase: EG358_13600.
2. D-Arabinose 5-phosphate => 3-Deoxy-D-manno-octulosonate 8-phosphate. 3-Deoxy-D-manno-octulosonate 8-phosphate + Orthophosphate <=> Phosphoenolpyruvate + D-Arabinose 5-phosphate + H2O (R03254, EC 2.5.1.55). Catalysed by 2-dehydro-3-deoxyphosphooctonate aldolase (KDO 8-P synthase): EG358_12195.
3. 3-Deoxy-D-manno-octulosonate 8-phosphate => 3-Deoxy-D-manno-octulosonate. 3-Deoxy-D-manno-octulosonate 8-phosphate + H2O <=> 3-Deoxy-D-manno-octulosonate + Orthophosphate (R03350, EC 3.1.3.45). Catalysed by 3-deoxy-D-manno-octulosonate 8-phosphate phosphatase (KDO 8-P phosphatase): EG358_01400.
4. 3-Deoxy-D-manno-octulosonate => CMP-3-deoxy-D-manno-octulosonate. CTP + 3-Deoxy-D-manno-octulosonate <=> Diphosphate + CMP-3-deoxy-D-manno-octulosonate (R03351, EC 2.7.7.38). Catalysed by 3-deoxy-manno-octulosonate cytidylyltransferase (CMP-KDO synthetase): kdsB (EG358_12635).

[dTDP-L-Rha biosynthesis, Glc-1P => dTDP-L-Rha (module M00793, complete in this genome)]
1. D-Glucose 1-phosphate => dTDP-glucose. dTTP + D-Glucose 1-phosphate <=> Diphosphate + dTDP-glucose (R02328, EC 2.7.7.24). Catalysed by glucose-1-phosphate thymidylyltransferase: rfbA (EG358_03135), EG358_03955.
2. dTDP-glucose => dTDP-4-oxo-6-deoxy-D-glucose. dTDP-glucose <=> dTDP-4-oxo-6-deoxy-D-glucose + H2O (R06513, EC 4.2.1.46). Catalysed by dTDP-glucose 4,6-dehydratase: rfbB (EG358_03140).
3. dTDP-4-oxo-6-deoxy-D-glucose <=> dTDP-4-dehydro-beta-L-rhamnose (R06514, EC 5.1.3.13). Catalysed by dTDP-4-dehydrorhamnose 3,5-epimerase: rfbC (EG358_16205).
4. dTDP-4-dehydro-beta-L-rhamnose => dTDP-L-rhamnose. dTDP-L-rhamnose + NADP+ <=> dTDP-4-dehydro-beta-L-rhamnose + NADPH + H+ (R02777, EC 1.1.1.133). Catalysed by dTDP-4-dehydrorhamnose reductase: rfbD (EG358_19580).

[UDP-L-FucNAc biosynthesis, UDP-GlcNAc => UDP-L-FucNAc (module M00923, complete in this genome)]
1. UDP-N-acetyl-alpha-D-glucosamine => UDP-2-acetamido-2,6-dideoxy-beta-L-arabino-hexos-4-ulose. UDP-N-acetyl-alpha-D-glucosamine <=> UDP-2-acetamido-2,6-dideoxy-beta-L-arabino-hexos-4-ulose + H2O (R09697, EC 4.2.1.115). Catalysed by UDP-N-acetylglucosamine 4,6-dehydratase: EG358_16305.
2. UDP-2-acetamido-2,6-dideoxy-beta-L-arabino-hexos-4-ulose <=> UDP-2-acetamido-2,6-dideoxy-beta-L-lyxo-4-hexulose (R12553, EC 1.1.1.367). Catalysed by UDP-2-acetamido-2,6-beta-L-arabino-hexul-4-ose reductase: EG358_16295.
3. UDP-2-acetamido-2,6-dideoxy-beta-L-lyxo-4-hexulose => UDP-2-acetamido-2,6-dideoxy-beta-L-talose. UDP-2-acetamido-2,6-dideoxy-beta-L-lyxo-4-hexulose + NADPH + H+ <=> UDP-2-acetamido-2,6-dideoxy-beta-L-talose + NADP+ (R12552, EC 1.1.1.367). Catalysed by UDP-2-acetamido-2,6-beta-L-arabino-hexul-4-ose reductase: EG358_16295.
4. UDP-2-acetamido-2,6-dideoxy-beta-L-talose <=> UDP-N-acetyl-beta-L-fucosamine (R10676, EC 5.1.3.28). Catalysed by UDP-N-acetyl-L-fucosamine synthase: EG358_16290.

[UDP-GalNAcA biosynthesis, UDP-GlcNAc => UDP-GalNAcA (module M01036, partly present)]
1. UDP-N-acetyl-alpha-D-glucosamine => UDP-N-acetyl-2-amino-2-deoxy-D-glucuronate. UDP-N-acetyl-alpha-D-glucosamine + 2 NAD+ + H2O <=> UDP-N-acetyl-2-amino-2-deoxy-D-glucuronate + 2 NADH + 2 H+ (R00421, EC 1.1.1.136). Catalysed by UDP-N-acetyl-D-glucosamine/UDP-N-acetyl-D-galactosamine dehydrogenase: EG358_16345.
2. UDP-N-acetyl-2-amino-2-deoxy-D-glucuronate <=> UDP-N-acetyl-D-galactosaminuronic acid. Reaction R08706. No gene is listed for this step.
3. From the substrate of step 1: UDP-N-acetyl-alpha-D-glucosamine => UDP-N-acetyl-D-galactosamine. Reaction R00418. No gene is listed for this step.
4. UDP-N-acetyl-D-galactosamine => UDP-N-acetyl-D-galactosaminuronic acid. UDP-N-acetyl-D-galactosamine + 2 NAD+ + H2O <=> UDP-N-acetyl-D-galactosaminuronic acid + 2 NADH + 2 H+ (R06894, EC 1.1.1.-). Catalysed by UDP-N-acetyl-D-glucosamine/UDP-N-acetyl-D-galactosamine dehydrogenase: EG358_16345.

[Further reactions]
- UDP-glucose => UDP-glucuronate. UDP-glucose + H2O + 2 NAD+ <=> UDP-glucuronate + 2 NADH + 2 H+ (R00286, EC 1.1.1.22). Catalysed by UDPglucose 6-dehydrogenase: EG358_03145.
- UDP-2-acetamido-2-deoxy-alpha-D-ribo-hex-3-uluronate => UDP-2-acetamido-3-amino-2,3-dideoxy-alpha-D-glucuronate. UDP-2-acetamido-2-deoxy-alpha-D-ribo-hex-3-uluronate + L-Glutamate <=> UDP-2-acetamido-3-amino-2,3-dideoxy-alpha-D-glucuronate + 2-Oxoglutarate (R10141, EC 2.6.1.98). Catalysed by UDP-2-acetamido-2-deoxy-ribo-hexuluronate aminotransferase: EG358_10615.
- UDP-N-acetyl-alpha-D-glucosamine <=> UDP-N-acetyl-D-mannosamine (R00420, EC 5.1.3.14). Catalysed by UDP-N-acetylglucosamine 2-epimerase (non-hydrolysing): EG358_03070.
- D-Mannose 1-phosphate <=> GDP-mannose. GTP + D-Mannose 1-phosphate <=> Diphosphate + GDP-mannose (R00885, EC 2.7.7.13). Catalysed by mannose-1-phosphate guanylyltransferase: EG358_01700.

[Modules complete in this genome]
- CMP-KDO biosynthesis, ribulose-5P => CMP-KDO (M00063)
- dTDP-L-Rha biosynthesis, Glc-1P => dTDP-L-Rha (M00793)
- UDP-L-FucNAc biosynthesis, UDP-GlcNAc => UDP-L-FucNAc (M00923)
